MapMan bin: Photosynthesis > photorespiration > glycine decarboxylase complex > aminomethyltransferase component T-protein
Species: Aegilops tauschii
Database: MapMan bin assignment (PLAZA 5.0)
Identifier: 1.3.4.2
Parent bin: Photosynthesis > photorespiration > glycine decarboxylase complex

Genes assigned to this bin (1):
- AET2Gv21032800
